Cell cycle organisation > cell cycle control > cyclin-dependent regulation > cyclin activities > cyclin (CYCC)
Schrenkiella parvula, MapMan bin assignment (PLAZA 5.0)

Identifier: 13.1.1.1.3
Parent bin: Cell cycle organisation > cell cycle control > cyclin-dependent regulation > cyclin activities

Genes assigned to this bin (2):
- Sp2g19010
- Sp2g19020
